MapMan bin: DNA damage response > DNA damage tolerance (DDT) pathways
Species: Solanum tuberosum
Database: MapMan bin assignment (Mercator4 v7, UniTato)
Identifier: 13.3
Parent bin: DNA damage response
Child terms with annotated genes: DNA damage response > DNA damage tolerance (DDT) pathways > DNA polymerase eta *(POLH) (1); DNA damage response > DNA damage tolerance (DDT) pathways > dCMP transferase *(REV1) (1); DNA damage response > DNA damage tolerance (DDT) pathways > DNA helicase *(SRS2) (1); DNA damage response > DNA damage tolerance (DDT) pathways > DNA polymerase zeta heterodimer (2)

DNA damage response > DNA damage tolerance (DDT) pathways > DNA polymerase eta *(POLH) (1):
Soltu.DM.01G013660

DNA damage response > DNA damage tolerance (DDT) pathways > dCMP transferase *(REV1) (1):
Soltu.DM.01G046870

DNA damage response > DNA damage tolerance (DDT) pathways > DNA helicase *(SRS2) (1):
- Soltu.DM.03G014080

DNA damage response > DNA damage tolerance (DDT) pathways > DNA polymerase zeta heterodimer (2):
- Soltu.DM.01G038940
- Soltu.DM.09G031410
